Organism: Kalanchoe laxiflora
Source: KlaxifloraCyc enzyme list, placed on PMN pathways by enzyme name (computationally predicted pathway/genome database)

Steps:
1. a (5Z)-alkan-5-enoyl-CoA + dioxygen => a (2E,5Z)-alka-2,5-dienoyl-CoA + hydrogen peroxide (EC 1.3.3.6)
   enzyme: fatty-acyl coenzyme A oxidase, encoded by Kalax.0907s0013, Kalax.0496s0019, Kalax.0419s0026
2. a (2E,5Z)-alka-2,5-dienoyl-CoA <=> a (3E,5Z)-alka-3,5-dienoyl-CoA (EC 5.3.3.8)
   no enzyme is linked to this step in the database
3. a (3E,5Z)-alka-3,5-dienoyl-CoA => a (2E,4E)-2,4-dienoyl-CoA (EC 5.3.3.21)
   enzyme: Delta3,5-Delta2,4-dienoyl-CoA isomerase, encoded by Kalax.0134s0053, Kalax.1110s0005
4. a (2E,4E)-2,4-dienoyl-CoA + NADPH => a (3E)-3-enoyl-CoA + NADP+ (EC 1.3.1.34)
   no enzyme is linked to this step in the database
5. a (3E)-3-enoyl-CoA <=> a (2E)-2-enoyl-CoA (EC 5.3.3.8)
   enzyme: enoyl-CoA isomerase, encoded by Kalax.0094s0023, Kalax.0075s0058, Kalax.0550s0017, Kalax.1194s0009, Kalax.0732s0004, Kalax.0060s0130, Kalax.0131s0083, Kalax.0840s0011, Kalax.0914s0003, Kalax.1113s0002, Kalax.0192s0054, Kalax.0211s0043, Kalax.0011s0107, Kalax.0657s0004

Genes (19): Kalax.0907s0013, Kalax.0496s0019, Kalax.0419s0026, Kalax.0134s0053, Kalax.1110s0005, Kalax.0094s0023, Kalax.0075s0058, Kalax.0550s0017, Kalax.1194s0009, Kalax.0732s0004, Kalax.0060s0130, Kalax.0131s0083, Kalax.0840s0011, Kalax.0914s0003, Kalax.1113s0002, Kalax.0192s0054, Kalax.0211s0043, Kalax.0011s0107, Kalax.0657s0004

The pathway described above is: fatty acid beta-oxidation V (unsaturated, odd number, di-isomerase-dependent)

Identifier: PWY-6837
Pathway class: Fatty Acid Degradation
Linked pathways: a (2E)-2-enoyl-CoA -> fatty acid β-oxidation (peroxisome); a (5Z)-alkan-5-enoyl-CoA -> fatty acid β-oxidation (peroxisome)
Evidence in the reference record: computational

Summary (from the reference record of this pathway):
This is an alternative degradation route of fatty acids with cis-double bonds on odd-number carbons, for example, oleate, that was proposed after the identification of a delta3,5-delta2,4-dienoyl-CoA isomerase from yeast [PMID 10455114]. The physiological role of the yeast DCI1 however remains unclear since yeast mutants with a deletion in DCI1 showed no deficiency in utilization of oleate [PMID 10455114]. Later, this pathway was thought to be present in Arabidopsis based on the identification of the Arabidopsis DCI1 [PMID 16040662, 17434787]. No genetics data are available for the Arabidopsis DCI1 thus its physiological role in fatty acid degradation is still unclear. In this pathway, unsaturated fatty acids with cis-double bonds on odd-number carbons (i.e. a double bond on the 9th position in the case of oleate) are converted to cis-5-enoyl-CoA after two rounds of core beta oxidation cycle. Instead of continuing for another round of core beta-oxidation cycle which would yield cis-3-enoyl-CoA to enter fatty acid β-oxidation III (unsaturated, odd number), cis-5-enoyl-CoA once being oxidized to trans-2,cis-5-dienoyl-CoA exits the core beta oxidation. It is converted to trans-3,cis-5-dienoyl-CoA by delta3,delta2-enoyl-CoA isomerase. Trans-3,cis-5-dienoyl-CoA is then converted by the di-isomerase delta3,5-delta2,4-dienoyl-CoA isomerase to trans-2,trans-4-dienoyl-CoA. The latter is further converted to trans-3-enoyl-CoA by 2,4-dienoyl-CoA reductase. Finally, trans-3-enoyl-CoA is converted to trans-2-enoyl-CoA to reenter core beta oxidation for complete degradation.
